Glycogen biosynthesis in Exophiala mesophila

Class: Glycan biosynthesis. Proteins placed by automatic annotation (unreviewed entries).

Member: glycogen(starch) synthase (EC 2.4.1.11). Genes: PV10_06411 (A0A0D1WRW8)
  [(1->4)-alpha-D-glucosyl](n) + UDP-alpha-D-glucose = [(1->4)-alpha-D-glucosyl](n+1) + UDP + H(+) [RHEA:18549]
Other members. Genes: PV10_03971 (A0A0D1ZFP4)
